One subsystem of AGORA2 Synergistes sp 3 1 syn1, a genome-scale metabolic model of Synergistes sp 3 1 syn1, version 2.01: 28 reactions and 16 genes.

1. Cobinamide adenyltransferase, EC 2.5.1.17
   ATP + Cobinamide + H+ <=> Adenosyl cobinamide + triphosphate(5-)  (cytosol)
   Genes: HMPREF1006_RS06090 or HMPREF1006_RS04825
   MetaNetX MNXR81868

2. Adenosyl cobinamide kinase, EC 2.7.1.156
   Adenosyl cobinamide + ATP => Adenosyl cobinamide phosphate + ADP + H+  (cytosol)
   Genes: HMPREF1006_RS03870
   MetaNetX MNXR81559

3. Adenosyl cobinamide phosphate guanyltransferase, EC 2.7.1.156
   Adenosyl cobinamide phosphate + GTP + H+ => Adenosine-GDP-cobinamide + Diphosphate  (cytosol)
   Genes: HMPREF1006_RS03870
   MetaNetX MNXR356

4. Adenosylcobalamin 5-phosphate synthase, EC 3.1.3.73
   Adenosine-GDP-cobinamide + N1-(alpha-D-ribosyl)-5,6-dimethylbenzimidazole => Adenosylcobalamin + GMP + H+  (cytosol)
   Genes: HMPREF1006_RS03865
   MetaNetX MNXR81563

5. Adenosyl cobinamide kinase (GTP), EC 2.7.1.156
   Adenosyl cobinamide + GTP => Adenosyl cobinamide phosphate + GDP + H+  (cytosol)
   Genes: HMPREF1006_RS03870
   MetaNetX MNXR85460

6. NADH cobIIalamin oxidoreductase, EC 1.16.1.4
   2 Cob(I)alamin + H+ + NAD+ <=> 2 Cob(II)alamin + NADH  (cytosol)
   Genes: HMPREF1006_RS07180
   MetaNetX MNXR84736

7. precorrin-6A reductase, EC 1.3.1.54
   cobalt-precorrin 6 + H+ + NADPH => cobalt-dihydro-precorrin 6 + NADP+  (cytosol)
   Genes: HMPREF1006_RS04850
   MetaNetX MNXR82030

8. precorrin-6Y C5,15-methyltransferase (decarboxylating), EC 2.1.1.132
   2 S-Adenosyl-L-methionine + cobalt-dihydro-precorrin 6 => 2 S-Adenosyl-L-homocysteine + CO2 + cobalt-precorrin 8 + H+  (cytosol)
   Genes: HMPREF1006_RS04875
   MetaNetX MNXR71639

9. S adenosyl L methionine precorrin 1 C methyltransferase
   S-Adenosyl-L-methionine + Precorrin 1 <=> S-Adenosyl-L-homocysteine + dihydrosirohydrochlorin  (cytosol)
   Genes: HMPREF1006_RS04840
   MetaNetX MNXR6043

10. S adenosyl L methionine uroporphyrinogen III C methyltransferase
   S-Adenosyl-L-methionine + Uroporphyrinogen III <=> S-Adenosyl-L-homocysteine + H+ + Precorrin 1  (cytosol)
   Genes: HMPREF1006_RS04840
   MetaNetX MNXR5475

11. precorrin-2 C20-methyltransferase, EC 2.1.1.130
   S-Adenosyl-L-methionine + dihydrosirohydrochlorin => S-Adenosyl-L-homocysteine + H+ + Precorrin 3 A  (cytosol)
   Genes: HMPREF1006_RS15720
   MetaNetX MNXR4115

12. precorrin-8X methylmutase, EC 5.4.1.2
   cobalt-precorrin 8 <=> Cobyrinate  (cytosol)
   Genes: HMPREF1006_RS04885
   MetaNetX MNXR82041

13. Oxygen Independent coproporphyrinogen-III oxidase, EC 1.3.99.22
   2 S-Adenosyl-L-methionine + Coproporphyrinogen III => 2 CO2 + 2 5-Deoxyadenosine + 2 L-methionine + Protoporphyrinogen IX  (cytosol)
   MetaNetX MNXR1273

14. cob(I)yrinic acid a,c-diamide adenosyltransferase, EC 2.5.1.17
   ATP + Cob(I)yrinate a,c diamide + H+ => Adenosyl cobyrinate diamide + triphosphate(5-)  (cytosol)
   Genes: HMPREF1006_RS06090 or HMPREF1006_RS04825
   MetaNetX MNXR82082

15. adenosylcobyric acid synthase (glutamine-hydrolysing), EC 6.3.5.10
   Adenosyl cobyrinate diamide + 4 ATP + 4 L-glutamine + 4 H2O => adenosyl-cobyric acid + 4 ADP + 4 L-glutamate + 4 H+ + 4 phosphate  (cytosol)
   Genes: HMPREF1006_RS04820
   MetaNetX MNXR81554

16. adenosylcobinamide-phosphate synthase, EC 6.3.1.10
   adenosyl-cobyric acid + 1-Aminopropan-2-ol + ATP => Adenosyl cobinamide + ADP + H+ + phosphate  (cytosol)
   Genes: HMPREF1006_RS04925
   MetaNetX MNXR81553

17. adenosylcobinamide-phosphate synthase, EC 6.3.1.10
   adenosyl-cobyric acid + D-1-Aminopropan-2-ol O-phosphate + ATP => Adenosyl cobinamide phosphate + ADP + H+ + phosphate  (cytosol)
   Genes: HMPREF1006_RS04925
   MetaNetX MNXR469

18. precorrin-3B C17-methyltransferase, EC 2.1.1.131
   S-Adenosyl-L-methionine + Precorrin 3B => S-Adenosyl-L-homocysteine + 3 H+ + Precorrin 4  (cytosol)
   Genes: HMPREF1006_RS04855
   MetaNetX MNXR4114

19. precorrin-4 C11-methyltransferase, EC 2.1.1.133
   S-Adenosyl-L-methionine + Precorrin 4 => S-Adenosyl-L-homocysteine + H+ + Precorrin 5  (cytosol)
   Genes: HMPREF1006_RS04870
   MetaNetX MNXR4113

20. precorrin-6A reductase, EC 1.3.1.54
   H+ + NADPH + Precorrin 6A => NADP+ + Precorrin 6B  (cytosol)
   Genes: HMPREF1006_RS04850
   MetaNetX MNXR83575

21. precorrin-6Y C5,15-methyltransferase (decarboxylating), EC 2.1.1.132
   2 S-Adenosyl-L-methionine + Precorrin 6B => 2 S-Adenosyl-L-homocysteine + CO2 + 2 H+ + Precorrin 8  (cytosol)
   Genes: HMPREF1006_RS04875
   MetaNetX MNXR82040

22. precorrin-8X methylmutase, EC 5.4.1.2
   H+ + Precorrin 8 => Hydrogenobyrinate  (cytosol)
   Genes: HMPREF1006_RS04885
   MetaNetX MNXR83577

23. alpha-ribazole 5-phosphate phosphatase, EC 3.1.3.-
   N1-(5-Phospho-alpha-D-ribosyl)-5,6-dimethylbenzimidazole + H2O => phosphate + N1-(alpha-D-ribosyl)-5,6-dimethylbenzimidazole  (cytosol)
   MetaNetX MNXR4671

24. sirohydrochlorin cobaltochelatase, irreversible, EC 4.99.1.3
   Co2+ + sirohydrochlorin => cobalt-precorrin 2 + H+  (cytosol)
   Genes: HMPREF1006_RS04910
   MetaNetX MNXR85382

25. precorrin-2 C20-methyltransferase, EC 2.1.1.130
   S-Adenosyl-L-methionine + cobalt-precorrin 2 => S-Adenosyl-L-homocysteine + cobalt-precorrin 3 + H+  (cytosol)
   Genes: HMPREF1006_RS15720
   MetaNetX MNXR82029

26. precorrin-3B C17-methyltransferase, EC 2.1.1.131
   S-Adenosyl-L-methionine + cobalt-precorrin 3 => S-Adenosyl-L-homocysteine + cobalt-precorrin 4  (cytosol)
   Genes: HMPREF1006_RS04855
   MetaNetX MNXR68567

27. precorrin-4 C11-methyltransferase, EC 2.1.1.133
   S-Adenosyl-L-methionine + cobalt-precorrin 4 => S-Adenosyl-L-homocysteine + cobalt-precorrin 5 + H+  (cytosol)
   Genes: HMPREF1006_RS04870
   MetaNetX MNXR68568

28. threonine-phosphate decarboxylase, EC 4.1.1.81
   H+ + L-Threonine O-3-phosphate => D-1-Aminopropan-2-ol O-phosphate + CO2  (cytosol)
   Genes: HMPREF1006_RS04920
   MetaNetX MNXR5061

Subsystem: Vitamin B12 metabolism